Organism: Olea europaea
Source: MapMan bin assignment (PLAZA 5.0)

Subunit A (1):
Oeu024809.1

Subunit C (1):
Oeu052673.2

MapMan bin: Cell cycle organisation > DNA replication > maturation > ribonuclease H2 complex
Identifier: 13.2.4.1
Parent bin: Cell cycle organisation > DNA replication > maturation
Child terms with annotated genes: Cell cycle organisation > DNA replication > maturation > ribonuclease H2 complex > subunit A (1); Cell cycle organisation > DNA replication > maturation > ribonuclease H2 complex > subunit C (1)
